# D-Amino acid metabolism - Georhizobium profundi
KEGG pathway abaw00470
Organism: Georhizobium profundi (Prokaryotes > Bacteria > Alphaproteobacteria > Georhizobium)
Projected from a reference pathway through KEGG orthologs, so not all of it need apply to this organism.
Class: Metabolism > Metabolism of other amino acids

D-Arginine racemization, D-arginine => L-arginine (module M00947, partly present)
Step 1: D-Arginine => 5-Guanidino-2-oxopentanoate. Reaction R11018. No gene is listed for this step.
Step 2: 5-Guanidino-2-oxopentanoate => L-Arginine. 5-Guanidino-2-oxopentanoate + NADH + H+ + Ammonia <=> L-Arginine + NAD+ + H2O (R11031, EC 1.4.1.25). Catalysed by L-arginine dehydrogenase: D5400_18045. Alternatively: 5-Guanidino-2-oxopentanoate + NADPH + H+ + Ammonia <=> L-Arginine + NADP+ + H2O (R11032, EC 1.4.1.25). Catalysed by L-arginine dehydrogenase: D5400_18045.

Hydroxyproline degradation, trans-4-hydroxy-L-proline => 2-oxoglutarate (module M00948, partly present)
Step 1: Hydroxyproline <=> cis-4-Hydroxy-D-proline. Reaction R03296. No gene is listed for this step.
Step 2: cis-4-Hydroxy-D-proline => 1-Pyrroline-4-hydroxy-2-carboxylate. Reaction R11428. No gene is listed for this step.
Step 3: 1-Pyrroline-4-hydroxy-2-carboxylate => 2,5-Dioxopentanoate. 1-Pyrroline-4-hydroxy-2-carboxylate + H2O <=> 2,5-Dioxopentanoate + Ammonia (R02280, EC 3.5.4.22). Catalysed by 1-pyrroline-4-hydroxy-2-carboxylate deaminase: D5400_10200.
Step 4: 2,5-Dioxopentanoate => 2-Oxoglutarate. 2,5-Dioxopentanoate + NADP+ + H2O <=> 2-Oxoglutarate + NADPH + H+ (R00264, EC 1.2.1.26). Catalysed by 2,5-dioxopentanoate dehydrogenase: D5400_07035.

Further reactions
  D-Ornithine <=> 5-Amino-2-oxopentanoic acid. D-Ornithine + 2-Oxo acid <=> 5-Amino-2-oxopentanoic acid + D-Amino acid (R02459, EC 2.6.1.21). Catalysed by D-alanine transaminase: D5400_12960.
  D-Arginine <=> 5-Guanidino-2-oxopentanoate. D-Arginine + 2-Oxo acid <=> 5-Guanidino-2-oxopentanoate + D-Amino acid (R02924, EC 2.6.1.21). Catalysed by D-alanine transaminase: D5400_12960.
  L-Alanine <=> D-Alanine (R00401, EC 5.1.1.1). Catalysed by alanine racemase: alr (D5400_15330).
  D-Alanine <=> Pyruvate. D-Alanine + 2-Oxoglutarate <=> Pyruvate + D-Glutamate (R01148, EC 2.6.1.21). Catalysed by D-alanine transaminase: D5400_12960.
  D-Alanine => D-Alanyl-D-alanine. ATP + 2 D-Alanine <=> ADP + Orthophosphate + D-Alanyl-D-alanine (R01150, EC 6.3.2.4). Catalysed by D-alanine-D-alanine ligase: D5400_08360.
  D-Alanine <=> Pyruvate. D-Amino acid + Pyruvate <=> 2-Oxo acid + D-Alanine (R01344, EC 2.6.1.21). Catalysed by D-alanine transaminase: D5400_12960.
  D-Glutamine => D-Glutamate. D-Glutamine + H2O <=> D-Glutamate + Ammonia (R01579, EC 3.5.1.2). Catalysed by glutaminase: glsA (D5400_11105); phosphoribosylformylglycinamidine synthase subunit PurQ / glutaminase: purQ (D5400_11185).
  D-Glutamate => UDP-N-acetylmuramoyl-L-alanyl-D-glutamate. ATP + UDP-N-acetylmuramoyl-L-alanine + D-Glutamate <=> ADP + Orthophosphate + UDP-N-acetylmuramoyl-L-alanyl-D-glutamate (R02783, EC 6.3.2.9). Catalysed by UDP-N-acetylmuramoylalanine--D-glutamate ligase: D5400_08335.
  D-Glutamate => N-Acetyl-D-glutamate. D-Glutamate + Acetyl-CoA <=> N-Acetyl-D-glutamate + CoA (R13096, EC 2.3.1.-). Catalysed by D-glutamate N-acetyltransferase: D5400_14730.
  N-Acetyl-D-glutamate <=> N-Acetyl-L-glutamate (R13097, EC 5.1.1.25). Catalysed by L-Ala-D/L-Glu epimerase / N-acetyl-D-glutamate racemase: D5400_14735.
  L-Glutamate <=> D-Glutamate (R00260, EC 5.1.1.3). Catalysed by glutamate racemase: D5400_11130.
  D-Phenylalanine <=> Phenylpyruvate. D-Phenylalanine + 2-Oxoglutarate <=> Phenylpyruvate + D-Glutamate (R01582, EC 2.6.1.21). Catalysed by D-alanine transaminase: D5400_12960.
  LL-2,6-Diaminoheptanedioate <=> meso-2,6-Diaminoheptanedioate (R02735, EC 5.1.1.7). Catalysed by diaminopimelate epimerase: D5400_03150.
  meso-2,6-Diaminoheptanedioate => L-Lysine. meso-2,6-Diaminoheptanedioate <=> L-Lysine + CO2 (R00451, EC 4.1.1.20). Catalysed by diaminopimelate decarboxylase: lysA (D5400_20920).
  D-Lysine => 6-Amino-2-oxohexanoate. D-Lysine + 2-Oxo acid <=> 6-Amino-2-oxohexanoate + D-Amino acid (R02851, EC 2.6.1.21). Catalysed by D-alanine transaminase: D5400_12960.
